Naphthalene degradation - Elizabethkingia miricola
KEGG pathway elb00626
Organism: Elizabethkingia miricola (Prokaryotes > Bacteria > Bacteroidota > Elizabethkingia)
Projected from a reference pathway through KEGG orthologs, so not all of it need apply to this organism.
Class: Metabolism > Xenobiotics biodegradation and metabolism

[Reactions]
- 1-Hydroxymethylnaphthalene => 1-Naphthaldehyde. 1-Hydroxymethylnaphthalene + NAD+ <=> 1-Naphthaldehyde + NADH + H+ (R06917, EC 1.1.1.1). Catalysed by alcohol dehydrogenase, propanol-preferring: VO54_03492.
- (2-Naphthyl)methanol => 2-Naphthaldehyde. (2-Naphthyl)methanol + NAD+ <=> 2-Naphthaldehyde + NADH + H+ (R06927, EC 1.1.1.1). Catalysed by alcohol dehydrogenase, propanol-preferring: VO54_03492.
